Prephenate biosynthesis in Candidatus Blochmanniella pennsylvanica str. BPEN

Class: Metabolic intermediate biosynthesis. Proteins placed by automatic annotation (unreviewed entries).

Other members. Genes: tyrA (BPEN_184, Q493L8)
